A KEGG organism pathway
Organism: Vibrio gigantis (Prokaryotes > Bacteria > other Gammaproteobacteria > Vibrio)
Projected from a reference pathway through KEGG orthologs, so not all of it need apply to this organism.
Only part of this genome's gene assignments is listed here.

Reaction sequence 1
(1) Phosphatidate => CDP-diacylglycerol. CTP + Phosphatidate <=> Diphosphate + CDP-diacylglycerol (R01799, EC 2.7.7.41). Catalysed by phosphatidate cytidylyltransferase: MID13_11790.
(2) CDP-diacylglycerol => Phosphatidylserine. CDP-diacylglycerol + L-Serine <=> CMP + Phosphatidylserine (R01800, EC 2.7.8.8). Catalysed by CDP-diacylglycerol---serine O-phosphatidyltransferase: pssA (MID13_14755).
(3) Phosphatidylserine => Phosphatidylethanolamine. Phosphatidylserine <=> Phosphatidylethanolamine + CO2 (R02055, EC 4.1.1.65). Catalysed by phosphatidylserine decarboxylase: asd (MID13_01225).

Further reactions
  1,2-Diacyl-sn-glycerol => Phosphatidate. ATP + 1,2-Diacyl-sn-glycerol <=> ADP + Phosphatidate (R02240, EC 2.7.1.107). Catalysed by diacylglycerol kinase (ATP): MID13_14890.
  sn-Glycero-3-phosphocholine => sn-Glycerol 3-phosphate + Choline. sn-Glycero-3-phosphocholine + H2O <=> Choline + sn-Glycerol 3-phosphate (R01030, EC 3.1.4.46). Catalysed by glycerophosphoryl diester phosphodiesterase: glpQ (MID13_07425), MID13_09965, MID13_21765, MID13_21915, MID13_22170.
  sn-Glycerol 3-phosphate <=> Glycerone phosphate. sn-Glycerol 3-phosphate + NAD+ <=> Glycerone phosphate + NADH + H+ (R00842, EC 1.1.1.94). Catalysed by glycerol-3-phosphate dehydrogenase (NAD(P)+): gpsA (MID13_00995).
  1-Acyl-sn-glycerol 3-phosphate => Phosphatidate. Phosphatidate + CoA <=> 1-Acyl-sn-glycerol 3-phosphate + Acyl-CoA (R02241, EC 2.3.1.51). Catalysed by 1-acyl-sn-glycerol-3-phosphate acyltransferase: MID13_03115, MID13_13610.
  sn-Glycerol 3-phosphate <=> Glycerone phosphate. sn-Glycerol 3-phosphate + NADP+ <=> Glycerone phosphate + NADPH + H+ (R00844, EC 1.1.1.94). Catalysed by glycerol-3-phosphate dehydrogenase (NAD(P)+): gpsA.
  sn-Glycerol 3-phosphate <=> Glycerone phosphate. sn-Glycerol 3-phosphate + FAD <=> Glycerone phosphate + FADH2 (R00848, EC 1.1.5.3). Catalysed by glycerol-3-phosphate dehydrogenase: glpD (MID13_16460).
  sn-Glycerol 3-phosphate => 1-Acyl-sn-glycerol 3-phosphate. sn-Glycerol 3-phosphate + Acyl-CoA <=> 1-Acyl-sn-glycerol 3-phosphate + CoA (R00851, EC 2.3.1.15). Catalysed by glycerol-3-phosphate O-acyltransferase: plsB (MID13_14895).
  sn-Glycerol 3-phosphate => 1-Acyl-sn-glycerol 3-phosphate. Acyl phosphate + sn-Glycerol 3-phosphate <=> 1-Acyl-sn-glycerol 3-phosphate + Orthophosphate (R12241, EC 2.3.1.275). Catalysed by acyl phosphate:glycerol-3-phosphate acyltransferase: plsY (MID13_02100).
  sn-Glycero-3-phosphoethanolamine => Ethanolamine + sn-Glycerol 3-phosphate. sn-Glycero-3-phosphoethanolamine + H2O <=> Ethanolamine + sn-Glycerol 3-phosphate (R01470, EC 3.1.4.46). Catalysed by glycerophosphoryl diester phosphodiesterase: glpQ, MID13_09965, MID13_21765, MID13_21915, MID13_22170.
  CDP-diacylglycerol => Phosphatidylglycerophosphate. CDP-diacylglycerol + sn-Glycerol 3-phosphate <=> CMP + Phosphatidylglycerophosphate (R01801, EC 2.7.8.5). Catalysed by CDP-diacylglycerol---glycerol-3-phosphate 3-phosphatidyltransferase: pgsA (MID13_09710).
  Phosphatidylglycerophosphate => Phosphatidylglycerol. Phosphatidylglycerophosphate + H2O <=> Phosphatidylglycerol + Orthophosphate (R02029, EC 3.1.3.27). Catalysed by phosphatidylglycerophosphatase A: pgpA (MID13_12085); phosphatidylglycerophosphatase B: MID13_22040.
  Phosphatidylglycerol => Cardiolipin. 2 Phosphatidylglycerol <=> Cardiolipin + Glycerol (R07390, EC 2.7.8.-). Catalysed by cardiolipin synthase A/B: cls (MID13_05605).

Other genes on the map
  MID13_15015: alpha/beta fold hydrolase [K01048; EC 3.1.1.5]

This pathway is Glycerophospholipid metabolism - Vibrio gigantis.
KEGG pathway vgi00564
Class: Metabolism > Lipid metabolism

Modules complete in this genome
  Phosphatidylethanolamine (PE) biosynthesis, PA => PS => PE (M00093)
